Organism: Lactuca sativa
Source: LettuceCyc enzyme list, placed on PMN pathways by enzyme name (computationally predicted pathway/genome database)

Reaction steps:
1. L-phenylalanine => trans-cinnamate + ammonium (EC 4.3.1.25, 4.3.1.24)
   enzyme: phenylalanine ammonia-lyase, encoded by LSAT_1_V5_GN_2_106520, LSAT_1_V5_GN_6_31000, LSAT_1_V5_GN_6_31080, LSAT_1_V5_GN_8_103221, LSAT_1_V5_GN_9_68321, LSAT_1_V5_GN_2_42720, LSAT_1_V5_GN_2_106540
2. H+ + trans-cinnamate + dioxygen + NADPH => H2O + NADP+ + 4-coumarate (EC 1.14.13.11)
   enzyme: cinnamate 4-hydroxylase, encoded by LSAT_1_V5_GN_8_99521, LSAT_1_V5_GN_9_13740

Genes (9): LSAT_1_V5_GN_2_106520, LSAT_1_V5_GN_6_31000, LSAT_1_V5_GN_6_31080, LSAT_1_V5_GN_8_103221, LSAT_1_V5_GN_9_68321, LSAT_1_V5_GN_2_42720, LSAT_1_V5_GN_2_106540, LSAT_1_V5_GN_8_99521, LSAT_1_V5_GN_9_13740

This is the pathway phenylpropanoid biosynthesis, initial reactions

Identifier: PWY1F-467
Pathway class: Cinnamate Biosynthesis
Part of: superpathway of scopolin and esculin biosynthesis
Linked pathways: 4-coumarate -> free phenylpropanoid acid biosynthesis -> phenylpropanoid biosynthesis -> flavonoid biosynthesis
Evidence in the reference record: experimental
References: PMID 15276452, 9449848, 9235908

Summary (from the reference record of this pathway):
The enzyme catalyzing the reaction from phenylalanin to trans-cinnamate, i.e. phenylalanine ammonia-lyase (PAL) has been characterized in Arabidopsis thaliana [PMID 15276452]. The next step is catalyzed by a cytochrome P450 dependent monooxygenase, i.e. cinnamate-4-hydroxylase that has been found together with its corresponding reductase in Arabidopsis. Its molecular function has been confirmed as recombinant proteins in yeast [PMID 9449848] [PMID 9235908]. Coumarate is a branching compound that gives rise to a variety of secondary compounds such as flavonoids, stilbenes and lignin.
